N(7)-methylguanine-tRNA biosynthesis in Echinicola vietnamensis DSM 17526

Class: tRNA modification. Proteins placed by automatic annotation (unreviewed entries).

Member: tRNA (guanine(46)-N(7))-methyltransferase (EC 2.1.1.33). Genes: trmB (Echvi_3483, L0G0I0)
  guanosine(46) in tRNA + S-adenosyl-L-methionine = N(7)-methylguanosine(46) in tRNA + S-adenosyl-L-homocysteine [RHEA:42708]
